# Virion - Hepatitis viruses - Rhipicephalus sanguineus (brown dog tick)
KEGG pathway rsan03272
Organism: Rhipicephalus sanguineus (brown dog tick) (Eukaryotes > Animals > other Arthropods > Chelicerates)
Derived from the reference map by orthology, which does not show that the pathway is active here.
Class: Genetic Information Processing > Information processing in viruses

Genes
Egfr (119387318): epidermal growth factor receptor isoform X2 [K04361; EC 2.7.10.1]
119382509: scavenger receptor class B member 1 [K13885]
119383532: CD9 antigen isoform X1 [K06508]
119384027: CD9 antigen [K06460]
119385379: lysosome-associated membrane glycoprotein 1-like [K06528]
119386554: lysosome-associated membrane glycoprotein 1 [K06528]
119378750: programmed cell death 6-interacting protein [K12200]
ALiX (119394274): programmed cell death 6-interacting protein [K12200]
Ist1 (119396919): IST1 homolog [K19476]
Chmp1 (119395893): charged multivesicular body protein 1b-2 [K12197]
119400330: charged multivesicular body protein 1a [K12197]
shrb (119378031): charged multivesicular body protein 4b [K12194]
119394407: charged multivesicular body protein 7 [K15053]
119380968: vacuolar protein sorting-associated protein 4A [K12196]
119383238: vacuolar protein sorting-associated protein 4A [K12196]
119394342: vacuolar protein sorting-associated protein 4 [K12196]
119394344: vacuolar protein sorting-associated protein 4 [K12196]
119403007: vacuolar protein sorting-associated protein 4A [K12196]
119403008: vacuolar protein sorting-associated protein 4A [K12196]
119403009: vacuolar protein sorting-associated protein 4A [K12196]
119403010: vacuolar protein sorting-associated protein 4A-like [K12196]
119403011: vacuolar protein sorting-associated protein 4A [K12196]
119403597: vacuolar protein sorting-associated protein 4B [K12196]
119403598: vacuolar protein sorting-associated protein 4B-like [K12196]
119403600: vacuolar protein sorting-associated protein 4A [K12196]
119403601: vacuolar protein sorting-associated protein 4A [K12196]
119403602: vacuolar protein sorting-associated protein 4A [K12196]
119403603: vacuolar protein sorting-associated protein 4B [K12196]
119378915: 23 kDa integral membrane protein [K06497]
119378944: 23 kDa integral membrane protein [K06497]
119383312: uncharacterized protein LOC119383312 [K06497]
TSG101 (119402460): tumor susceptibility gene 101 protein isoform X1 [K12183]
